A KEGG organism pathway
Organism: Thermohahella caldifontis (Prokaryotes > Bacteria > other Gammaproteobacteria > Thermohahella)
Projected from a reference pathway through KEGG orthologs, so not all of it need apply to this organism.
Only part of this genome's gene assignments is listed here.

[Reaction sequence 1 (genes listed for only part of it)]
(1) Acetyl-[acyl-carrier protein] + Malonyl-[acyl-carrier protein] => Acetoacetyl-[acp]. Acetyl-[acyl-carrier protein] + Malonyl-[acyl-carrier protein] <=> Acetoacetyl-[acp] + CO2 + Acyl-carrier protein (R04355, EC 2.3.1.41). Catalysed by 3-oxoacyl-[acyl-carrier-protein] synthase I: fabB (AAIA72_13415).
(2) Acetoacetyl-[acp] <=> (3R)-3-Hydroxybutanoyl-[acyl-carrier protein]. Reaction R04533.
(3) (3R)-3-Hydroxybutanoyl-[acyl-carrier protein] <=> But-2-enoyl-[acyl-carrier protein]. (3R)-3-Hydroxybutanoyl-[acyl-carrier protein] <=> But-2-enoyl-[acyl-carrier protein] + H2O (R04428, EC 4.2.1.59). Catalysed by 3-hydroxyacyl-[acyl-carrier protein] dehydratase / trans-2-decenoyl-[acyl-carrier protein] isomerase: fabA (AAIA72_13410).
(4) But-2-enoyl-[acyl-carrier protein] <=> Butyryl-[acp]. Reaction R04429 or R04430.
(5) Butyryl-[acp] + Malonyl-[acyl-carrier protein] => 3-Oxohexanoyl-[acp]. Butyryl-[acp] + Malonyl-[acyl-carrier protein] <=> 3-Oxohexanoyl-[acp] + CO2 + Acyl-carrier protein (R04952, EC 2.3.1.41). Catalysed by 3-oxoacyl-[acyl-carrier-protein] synthase I: fabB.
(6) 3-Oxohexanoyl-[acp] <=> (3R)-3-Hydroxyhexanoyl-[acyl-carrier protein]. Reaction R04953.
(7) (3R)-3-Hydroxyhexanoyl-[acyl-carrier protein] <=> trans-Hex-2-enoyl-[acp]. (3R)-3-Hydroxyhexanoyl-[acyl-carrier protein] <=> trans-Hex-2-enoyl-[acp] + H2O (R04954, EC 4.2.1.59). Catalysed by 3-hydroxyacyl-[acyl-carrier protein] dehydratase / trans-2-decenoyl-[acyl-carrier protein] isomerase: fabA.
(8) trans-Hex-2-enoyl-[acp] <=> Hexanoyl-[acp]. Reaction R04955 or R04956.
(9) Hexanoyl-[acp] + Malonyl-[acyl-carrier protein] => 3-Oxooctanoyl-[acp]. Hexanoyl-[acp] + Malonyl-[acyl-carrier protein] <=> 3-Oxooctanoyl-[acp] + CO2 + Acyl-carrier protein (R04957, EC 2.3.1.41). Catalysed by 3-oxoacyl-[acyl-carrier-protein] synthase I: fabB.
(10) 3-Oxooctanoyl-[acp] <=> (3R)-3-Hydroxyoctanoyl-[acyl-carrier protein]. Reaction R04536.
(11) (3R)-3-Hydroxyoctanoyl-[acyl-carrier protein] <=> trans-Oct-2-enoyl-[acp]. (3R)-3-Hydroxyoctanoyl-[acyl-carrier protein] <=> trans-Oct-2-enoyl-[acp] + H2O (R04537, EC 4.2.1.59). Catalysed by 3-hydroxyacyl-[acyl-carrier protein] dehydratase / trans-2-decenoyl-[acyl-carrier protein] isomerase: fabA.
(12) trans-Oct-2-enoyl-[acp] <=> Octanoyl-[acp]. Reaction R04958 or R04959.
(13) Octanoyl-[acp] + Malonyl-[acyl-carrier protein] => 3-Oxodecanoyl-[acp]. Octanoyl-[acp] + Malonyl-[acyl-carrier protein] <=> 3-Oxodecanoyl-[acp] + CO2 + Acyl-carrier protein (R04960, EC 2.3.1.41). Catalysed by 3-oxoacyl-[acyl-carrier-protein] synthase I: fabB.
(14) 3-Oxodecanoyl-[acp] <=> (3R)-3-Hydroxydecanoyl-[acyl-carrier protein]. Reaction R04534.
(15) (3R)-3-Hydroxydecanoyl-[acyl-carrier protein] <=> trans-Dec-2-enoyl-[acp]. (3R)-3-Hydroxydecanoyl-[acyl-carrier protein] <=> trans-Dec-2-enoyl-[acp] + H2O (R04535, EC 4.2.1.59). Catalysed by 3-hydroxyacyl-[acyl-carrier protein] dehydratase / trans-2-decenoyl-[acyl-carrier protein] isomerase: fabA.
(16) trans-Dec-2-enoyl-[acp] <=> Decanoyl-[acp]. Reaction R04961 or R04962.
(17) Decanoyl-[acp] + Malonyl-[acyl-carrier protein] => 3-Oxododecanoyl-[acp]. Decanoyl-[acp] + Malonyl-[acyl-carrier protein] <=> 3-Oxododecanoyl-[acp] + CO2 + Acyl-carrier protein (R04963, EC 2.3.1.41). Catalysed by 3-oxoacyl-[acyl-carrier-protein] synthase I: fabB.
(18) 3-Oxododecanoyl-[acp] <=> (3R)-3-Hydroxydodecanoyl-[acyl-carrier protein]. Reaction R04964.
(19) (3R)-3-Hydroxydodecanoyl-[acyl-carrier protein] <=> trans-Dodec-2-enoyl-[acp]. (3R)-3-Hydroxydodecanoyl-[acyl-carrier protein] <=> trans-Dodec-2-enoyl-[acp] + H2O (R04965, EC 4.2.1.59). Catalysed by 3-hydroxyacyl-[acyl-carrier protein] dehydratase / trans-2-decenoyl-[acyl-carrier protein] isomerase: fabA.
(20) trans-Dodec-2-enoyl-[acp] <=> Dodecanoyl-[acyl-carrier protein]. Reaction R04724 or R04725.
(21) Dodecanoyl-[acyl-carrier protein] + Malonyl-[acyl-carrier protein] => 3-Oxotetradecanoyl-[acp]. Dodecanoyl-[acyl-carrier protein] + Malonyl-[acyl-carrier protein] <=> 3-Oxotetradecanoyl-[acp] + CO2 + Acyl-carrier protein (R04726, EC 2.3.1.41). Catalysed by 3-oxoacyl-[acyl-carrier-protein] synthase I: fabB.
(22) 3-Oxotetradecanoyl-[acp] <=> (3R)-3-Hydroxytetradecanoyl-[acyl-carrier protein]. Reaction R04566.
(23) (3R)-3-Hydroxytetradecanoyl-[acyl-carrier protein] <=> trans-Tetradec-2-enoyl-[acp]. (3R)-3-Hydroxytetradecanoyl-[acyl-carrier protein] <=> trans-Tetradec-2-enoyl-[acp] + H2O (R04568, EC 4.2.1.59). Catalysed by 3-hydroxyacyl-[acyl-carrier protein] dehydratase / trans-2-decenoyl-[acyl-carrier protein] isomerase: fabA.
(24) trans-Tetradec-2-enoyl-[acp] <=> Tetradecanoyl-[acp]. Reaction R04966 or R04967.
(25) Tetradecanoyl-[acp] + Malonyl-[acyl-carrier protein] => 3-Oxohexadecanoyl-[acp]. Tetradecanoyl-[acp] + Malonyl-[acyl-carrier protein] <=> 3-Oxohexadecanoyl-[acp] + CO2 + Acyl-carrier protein (R04968, EC 2.3.1.41). Catalysed by 3-oxoacyl-[acyl-carrier-protein] synthase I: fabB.
(26) 3-Oxohexadecanoyl-[acp] <=> (3R)-3-Hydroxypalmitoyl-[acyl-carrier protein]. Reaction R04543.
(27) (3R)-3-Hydroxypalmitoyl-[acyl-carrier protein] <=> trans-Hexadec-2-enoyl-[acp]. (3R)-3-Hydroxypalmitoyl-[acyl-carrier protein] <=> trans-Hexadec-2-enoyl-[acp] + H2O (R04544, EC 4.2.1.59). Catalysed by 3-hydroxyacyl-[acyl-carrier protein] dehydratase / trans-2-decenoyl-[acyl-carrier protein] isomerase: fabA.
(28) trans-Hexadec-2-enoyl-[acp] <=> Hexadecanoyl-[acp]. Reaction R04969 or R04970.

[Further reactions]
Acetyl-CoA <=> Malonyl-CoA. ATP + Acetyl-CoA + HCO3- <=> ADP + Orthophosphate + Malonyl-CoA (R00742, EC 6.4.1.2). Catalysed by acetyl-CoA carboxylase, biotin carboxylase subunit: accC (AAIA72_14840); acetyl-CoA carboxylase carboxyl transferase subunit beta: accD (AAIA72_02625); acetyl-CoA carboxylase biotin carboxyl carrier protein: accB (AAIA72_14845).
Hexadecanoic acid => Palmitoyl-CoA. ATP + Hexadecanoic acid + CoA <=> AMP + Palmitoyl-CoA + Diphosphate (R01280, EC 6.2.1.3). Catalysed by long-chain-fatty-acid---CoA ligase: AAIA72_03940, AAIA72_05090.
Acyl-[acyl-carrier protein] + Malonyl-[acyl-carrier protein] => 3-Oxoacyl-[acyl-carrier protein]. Acyl-[acyl-carrier protein] + Malonyl-[acyl-carrier protein] <=> 3-Oxoacyl-[acyl-carrier protein] + CO2 + Acyl-carrier protein (R02768, EC 2.3.1.41). Catalysed by 3-oxoacyl-[acyl-carrier-protein] synthase I: fabB.
(3R)-3-Hydroxyacyl-[acyl-carrier protein] <=> trans-2,3-Dehydroacyl-[acyl-carrier protein]. (3R)-3-Hydroxyacyl-[acyl-carrier protein] <=> trans-2,3-Dehydroacyl-[acyl-carrier protein] + H2O (R10208, EC 4.2.1.59). Catalysed by 3-hydroxyacyl-[acyl-carrier protein] dehydratase / trans-2-decenoyl-[acyl-carrier protein] isomerase: fabA.
Hexadecanoyl-[acp] + Malonyl-[acyl-carrier protein] => 3-Oxostearoyl-[acp]. Hexadecanoyl-[acp] + Malonyl-[acyl-carrier protein] <=> 3-Oxostearoyl-[acp] + Acyl-carrier protein + CO2 (R07762, EC 2.3.1.41). Catalysed by 3-oxoacyl-[acyl-carrier-protein] synthase I: fabB.
trans-Dec-2-enoyl-[acp] <=> cis-Dec-3-enoyl-[acp] (R07639, EC 5.3.3.14). Catalysed by 3-hydroxyacyl-[acyl-carrier protein] dehydratase / trans-2-decenoyl-[acyl-carrier protein] isomerase: fabA.
Long-chain fatty acid => Long-chain acyl-CoA. ATP + Long-chain fatty acid + CoA <=> AMP + Diphosphate + Long-chain acyl-CoA (R00390, EC 6.2.1.3). Catalysed by long-chain-fatty-acid---CoA ligase: AAIA72_03940, AAIA72_05090.

Name of this pathway: Fatty acid biosynthesis - Thermohahella caldifontis
KEGG pathway tcd00061
Class: Metabolism > Lipid metabolism

[Modules complete in this genome]
beta-Oxidation, acyl-CoA synthesis (M00086)
Fatty acid biosynthesis, elongation (M00083)
